Organism: Solanum tuberosum
Source: MapMan bin assignment (PLAZA 5.0)

Component Pex2 (2):
- LOC102603981 (peroxisome biogenesis protein 2)
- PGSC0003DMG400002631

Component Pex10 (1):
- LOC102580244 (peroxisome biogenesis factor 10)

MapMan bin: Protein translocation > peroxisome > importomer translocation system > receptor polyubiquitination system
Identifier: 23.4.1.4
Parent bin: Protein translocation > peroxisome > importomer translocation system
Child terms with annotated genes: Protein translocation > peroxisome > importomer translocation system > receptor polyubiquitination system > component Pex2 (2); Protein translocation > peroxisome > importomer translocation system > receptor polyubiquitination system > component Pex10 (1)
